N-acetylneuraminate degradation in Cohnella thailandensis

Class: Amino-sugar metabolism. Proteins placed by automatic annotation (unreviewed entries).

Sub-pathway: D-fructose 6-phosphate from N-acetylneuraminate
Step 3 of 5: N-acylglucosamine-6-phosphate 2-epimerase (EC 5.1.3.9). Genes: nanE (H7B67_11945, A0A841SU94)
  an N-acyl-D-glucosamine 6-phosphate = an N-acyl-D-mannosamine 6-phosphate [RHEA:23932]
Step 5 of 5: glucosamine-6-phosphate deaminase (EC 3.5.99.6). Genes: nagB (H7B67_13665, A0A841SS17)
  alpha-D-glucosamine 6-phosphate + H2O = beta-D-fructose 6-phosphate + NH4(+) [RHEA:12172]
